# Lysine biosynthesis - Rickettsia africae
KEGG pathway raf00300
Organism: Rickettsia africae (Prokaryotes > Bacteria > Alphaproteobacteria > Rickettsia)
Projected from a reference pathway through KEGG orthologs, so not all of it need apply to this organism.
Class: Metabolism > Amino acid metabolism

## Lysine biosynthesis, succinyl-DAP pathway, aspartate => lysine (module M00016, partly present)
(1) L-Aspartate => 4-Phospho-L-aspartate. ATP + L-Aspartate <=> ADP + 4-Phospho-L-aspartate (R00480, EC 2.7.2.4). Catalysed by aspartate kinase: lysC (RAF_ORF1059).
(2) 4-Phospho-L-aspartate => L-Aspartate 4-semialdehyde. L-Aspartate 4-semialdehyde + Orthophosphate + NADP+ <=> 4-Phospho-L-aspartate + NADPH + H+ (R02291, EC 1.2.1.11). Catalysed by aspartate-semialdehyde dehydrogenase: asd (RAF_ORF0399).
(3) L-Aspartate 4-semialdehyde => (2S,4S)-4-Hydroxy-2,3,4,5-tetrahydrodipicolinate. L-Aspartate 4-semialdehyde + Pyruvate <=> (2S,4S)-4-Hydroxy-2,3,4,5-tetrahydrodipicolinate + H2O (R10147, EC 4.3.3.7). Catalysed by 4-hydroxy-tetrahydrodipicolinate synthase: dapA (RAF_ORF0554).
(4) (2S,4S)-4-Hydroxy-2,3,4,5-tetrahydrodipicolinate => 2,3,4,5-Tetrahydrodipicolinate. 2,3,4,5-Tetrahydrodipicolinate + NAD+ + H2O <=> (2S,4S)-4-Hydroxy-2,3,4,5-tetrahydrodipicolinate + NADH + H+ (R04198, EC 1.17.1.8). Catalysed by 4-hydroxy-tetrahydrodipicolinate reductase: dapB (RAF_ORF0179). Alternatively: 2,3,4,5-Tetrahydrodipicolinate + NADP+ + H2O <=> (2S,4S)-4-Hydroxy-2,3,4,5-tetrahydrodipicolinate + NADPH + H+ (R04199, EC 1.17.1.8). Catalysed by 4-hydroxy-tetrahydrodipicolinate reductase: dapB.
(5) 2,3,4,5-Tetrahydrodipicolinate => N-Succinyl-2-L-amino-6-oxoheptanedioate. Succinyl-CoA + 2,3,4,5-Tetrahydrodipicolinate + H2O <=> CoA + N-Succinyl-2-L-amino-6-oxoheptanedioate (R04365, EC 2.3.1.117). Catalysed by 2,3,4,5-tetrahydropyridine-2,6-dicarboxylate N-succinyltransferase: dapD (RAF_ORF0234).
(6) N-Succinyl-2-L-amino-6-oxoheptanedioate <=> N-Succinyl-LL-2,6-diaminoheptanedioate. Reaction R04475. No gene is listed for this step.
(7) N-Succinyl-LL-2,6-diaminoheptanedioate => LL-2,6-Diaminoheptanedioate. N-Succinyl-LL-2,6-diaminoheptanedioate + H2O <=> Succinate + LL-2,6-Diaminoheptanedioate (R02734, EC 3.5.1.18). Catalysed by succinyl-diaminopimelate desuccinylase: dapE (RAF_ORF1234).
(8) LL-2,6-Diaminoheptanedioate <=> meso-2,6-Diaminoheptanedioate (R02735, EC 5.1.1.7). Catalysed by diaminopimelate epimerase: dapF (RAF_ORF0540).
(9) meso-2,6-Diaminoheptanedioate => L-Lysine. Reaction R00451. No gene is listed for this step.

## Further reactions
meso-2,6-Diaminoheptanedioate => UDP-N-acetylmuramoyl-L-alanyl-gamma-D-glutamyl-meso-2,6-diaminopimelate. ATP + UDP-N-acetylmuramoyl-L-alanyl-D-glutamate + meso-2,6-Diaminoheptanedioate <=> ADP + Orthophosphate + UDP-N-acetylmuramoyl-L-alanyl-gamma-D-glutamyl-meso-2,6-diaminopimelate (R02788, EC 6.3.2.13). Catalysed by UDP-N-acetylmuramoyl-L-alanyl-D-glutamate--2,6-diaminopimelate ligase: murE (RAF_ORF0827).
UDP-N-acetylmuramoyl-L-alanyl-gamma-D-glutamyl-meso-2,6-diaminopimelate => UDP-N-acetylmuramoyl-L-alanyl-D-glutamyl-6-carboxy-L-lysyl-D-alanyl-D-alanine. ATP + UDP-N-acetylmuramoyl-L-alanyl-gamma-D-glutamyl-meso-2,6-diaminopimelate + D-Alanyl-D-alanine <=> ADP + Orthophosphate + UDP-N-acetylmuramoyl-L-alanyl-D-glutamyl-6-carboxy-L-lysyl-D-alanyl-D-alanine (R04617, EC 6.3.2.10). Catalysed by UDP-N-acetylmuramoyl-tripeptide--D-alanyl-D-alanine ligase: murF (RAF_ORF0826).
